Glutathione metabolism - Nitrosopumilus ureiphilus
KEGG pathway nue00480
Organism: Nitrosopumilus ureiphilus (Prokaryotes > Archaea > Nitrososphaerota > Nitrosopumilus)
Derived from the reference map by orthology, which does not show that the pathway is active here.
Class: Metabolism > Metabolism of other amino acids

Reactions:
Glutathione => Cys-Gly + L-Glutamate. Glutathione + H2O <=> Cys-Gly + L-Glutamate (R00494, EC 3.4.19.13). Catalysed by gamma-glutamyltranspeptidase / glutathione hydrolase: ggt (C5F50_06785).
Cys-Gly => Glycine + L-Cysteine. Cys-Gly + H2O <=> L-Cysteine + Glycine (R00899, EC 3.4.11.1). Catalysed by leucyl aminopeptidase: C5F50_01970.
Glutathione + L-Amino acid => (5-L-Glutamyl)-L-amino acid + Cys-Gly. Glutathione + L-Amino acid <=> Cys-Gly + (5-L-Glutamyl)-L-amino acid (R01262, EC 2.3.2.2). Catalysed by gamma-glutamyltranspeptidase / glutathione hydrolase: ggt.
R-S-Glutathione => R-S-Cysteinylglycine + L-Glutamate. R-S-Glutathione + H2O <=> R-S-Cysteinylglycine + L-Glutamate (R03916, EC 2.3.2.2). Catalysed by gamma-glutamyltranspeptidase / glutathione hydrolase: ggt.
R-S-Cysteinylglycine => S-Substituted L-cysteine + Glycine. R-S-Cysteinylglycine + H2O <=> S-Substituted L-cysteine + Glycine (R04951, EC 3.4.11.1). Catalysed by leucyl aminopeptidase: C5F50_01970.
